Lipoprotein biosynthesis (diacylglyceryl transfer) in Micromonospora zingiberis

Class: Protein modification. Proteins placed by automatic annotation (unreviewed entries).

Member: phosphatidylglycerol--prolipoprotein diacylglyceryl transferase (EC 2.5.1.145). Genes: lgt (E0H26_10345, A0A4R0GL12)
  L-cysteinyl-[prolipoprotein] + a 1,2-diacyl-sn-glycero-3-phospho-(1'-sn-glycerol) = an S-1,2-diacyl-sn-glyceryl-L-cysteinyl-[prolipoprotein] + sn-glycerol 1-phosphate + H(+) [RHEA:56712]
